Phospholipid metabolism in Nyctibius grandis

Class: Lipid metabolism. Proteins placed by automatic annotation (unreviewed entries).

Other members. Genes: Plpp4 (NYCGRA_R00960, A0A7L2GUE9), Lpcat1 (NYCGRA_R05127, A0A7L2GZE2), Plpp5 (NYCGRA_R06248, A0A7L2GZZ1), Plpp1 (NYCGRA_R10154, A0A7L2H2X4)
